Pathway: Other glycan degradation - Coccinella septempunctata (seven-spotted ladybird)
KEGG pathway cset00511
Organism: Coccinella septempunctata (seven-spotted ladybird) (Eukaryotes > Animals > Insects > Coleoptera)
Genes are placed on KEGG's reference pathway by orthology. The organism may not use every step.
Class: Metabolism > Glycan biosynthesis and metabolism

[Genes]
* Hexo1 (123306773): chitooligosaccharidolytic beta-N-acetylglucosaminidase [K12373; EC 3.2.1.52]
* Hexo2 (123314962): chitooligosaccharidolytic beta-N-acetylglucosaminidase [K12373; EC 3.2.1.52]
* 123307893: beta-hexosaminidase subunit beta-like isoform X1 [K12373; EC 3.2.1.52]
* 123313935: hexosaminidase D-like [K14459; EC 3.2.1.52]
* 123314563: hexosaminidase D-like [K14459; EC 3.2.1.52]
* 123316406: hexosaminidase D-like isoform X1 [K14459; EC 3.2.1.52]
* Fdl (123306429): probable beta-hexosaminidase fdl isoform X1 [K20730; EC 3.2.1.52]
* Nag3 (123315503): probable beta-hexosaminidase fdl [K20730; EC 3.2.1.52]
* alpha-Man-IIb (123312255): alpha-mannosidase 2 [K01191; EC 3.2.1.24]
* LManII (123310708): lysosomal alpha-mannosidase isoform X1 [K12311; EC 3.2.1.24]
* 123314804: beta-mannosidase [K01192; EC 3.2.1.25]
* ENGase (123317499): cytosolic endo-beta-N-acetylglucosaminidase [K01227; EC 3.2.1.96]
* 123309029: alpha-L-fucosidase [K01206; EC 3.2.1.51]
* 123309101: N(4)-(Beta-N-acetylglucosaminyl)-L-asparaginase- like isoform X1 [K01444; EC 3.5.1.26]
* 123308707: lysosomal acid glucosylceramidase-like [K01201; EC 3.2.1.45]
* 123306392: non-lysosomal glucosylceramidase [K17108; EC 3.2.1.45]
